# Multi-process regulation > Programmed Cell Death (PCD) system > PCD regulatory factor (ILP)

Organism: Cenchrus purpureus
Source: MapMan bin assignment (PLAZA 5.0)

Genes assigned to this bin (7):
GWHGAORA009974, GWHGAORA019885, GWHGAORA019926, GWHGAORA032489, GWHGAORA043879, GWHGAORA046672, GWHGAORA050683

Identifier: 27.2.10
Parent bin: Multi-process regulation > Programmed Cell Death (PCD) system
